ajugose biosynthesis II (galactinol-independent)

Organism: Cannabis sativa Purple Kush
Source: Csativa_pkCyc enzyme list, placed on PMN pathways by enzyme name (computationally predicted pathway/genome database)

Reaction steps:
1. 2 raffinose => stachyose + sucrose (EC 2.4.1; RXN-8287)
   enzyme: alpha-galactosidase, encoded by PK20615.1, PK06653.1, PK26125.1, PK23491.1, PK27402.1, PK19312.1
2. 2 stachyose => verbascose + raffinose (EC 2.4.1; RXN-8286)
   enzyme: alpha-galactosidase, encoded by PK20615.1, PK06653.1, PK26125.1, PK23491.1, PK27402.1, PK19312.1
3. 2 verbascose => ajugose + stachyose (EC 2.4.1; RXN-8285)
   enzyme: alpha-galactosidase, encoded by PK20615.1, PK06653.1, PK26125.1, PK23491.1, PK27402.1, PK19312.1

Genes (6): PK20615.1, PK06653.1, PK26125.1, PK23491.1, PK27402.1, PK19312.1

Identifier: PWY-5343
Synonyms: verbascose biosynthesis II (galactinol-independent); ajugose biosynthesis II (via galactan:galactan galactosyltransferase)
Pathway class: Oligosaccharide Biosynthesis
Evidence in the reference record: computational

Summary (from the reference record of this pathway):
General Information: verbascose and ajugose are two members of the so-called 'raffinose series' of sucrosyl oligosaccharides (also known as raffinose family oligosaccharides, RFOs). Sucrosyl oligosaccharides represent a large portion of primary oligosaccharides in plants (defined as oligosaccharides synthesized by the action of a glycosyl transferase that mediates the transfer of a glycopyranosyl residue to either the glucopyranosyl or fructofuranosyl moiety of sucrose. They are differentiated from secondary oligosaccharides which are generated by the hydrolysis of higher oligosaccharides, polysaccharides or heterosides. For review, see ). Members of the raffinose series occur at least in traces in each plant family; it is one of the most widespread sucrosyl oligosaccharide series in flowering plants and might even be ubiquitous (see for review). This series comprises raffinose, stachyose, verbascose,ajugose (see also ajugose biosynthesis I (galactinol-dependent)) as well as several other compounds with a higher degree of polymerization (DP; the highest is a nonasaccharide; none of these higher-DP oligosaccharides in the series have not yet been named). The sugars of this series consist of α1,6-linked chains of D-galactose attached to the 6-glucosyl position of sucrose. They are synthesized in leaves, roots and tubers. Raffinose and stachyose are the two most commonly found oligosaccharides of this series (see stachyose biosynthesis). However, higher RFOs with DP are also found in certain species such as the frost-hardy Ajuga reptans, in which both short-chain and long-chain RFOs are present and have been speculated to act as antifreeze or antisalt agents [PMID 12232288, 12228647, 12223871, 10758476]. The biosynthesis of higher-DP RFOs appears to occurs via two routes: one is dependent on galactinol, and requires enzymes similar to that of the stachyose biosynthesis pathway, the other does not appear to require galactinol (this pathway). This latter route has been discovered recently [PMID 12232288, 12060258]. Enzymes of the pathway: A single enzyme has been described that can catalyze all the polymerization steps of this pathway. This enzyme, galactan:galactan galactosyltransferase, catalyzes the chain elongation of RFOs by transferring a terminal α-galactosyl residue from one RFO molecule to another instead of using galactinol as galactosyl donor [PMID 12060258, 15034167].
